Mureine biosynthesis in Kineothrix MB12-C1

Genome GCF_030863805.1 (Clostridia); 11 of 11 orthologous groups present.

- MurA, UDP-N-acetylglucosamine enolpyruvyl transferase (COG0766; EC 2.5.1.7): RBB56_RS06770 (WP_306721619.1, 430 aa), RBB56_RS15455 (WP_306719854.1, 416 aa)
- MurB, UDP-N-acetylmuramate dehydrogenase (COG0812; 1.3.1.98): RBB56_RS11540 (WP_306719106.1, 303 aa)
- MurC, UDP-N-acetylmuramate-alanine ligase (COG0773; EC 6.3.2.8): RBB56_RS07515 (WP_306721763.1, 459 aa)
- MurD, UDP-N-acetylmuramoylalanine-D-glutamate ligase (COG0771; EC 6.3.2.9): RBB56_RS15445 (WP_306719852.1, 456 aa)
- MurE, UDP-N-acetylmuramyl tripeptide synthase (COG0769; EC 6.3.2.13): RBB56_RS15360 (WP_306719832.1, 500 aa)
- MurF, UDP-N-acetylmuramyl pentapeptide synthase (COG0770; EC 6.3.2.10): RBB56_RS07220 (WP_306721705.1, 461 aa)
- Rfe, UDP-N-acetylmuramyl pentapeptide phosphotransferase/UDP-N-acetylglucosamine-1-phosphate transferase (COG0472; EC 2.7.8.13): RBB56_RS15440 (WP_306719851.1, 318 aa)
- MurG, UDP-N-acetylglucosamine:LPS N-acetylglucosamine transferase (COG0707; EC 2.4.1.227): RBB56_RS09610 (WP_306718636.1, 356 aa)
- MurI, Glutamate racemase (COG0796; EC 5.1.1.3): RBB56_RS07165 (WP_306721695.1, 280 aa)
- DdlA, D-alanine-D-alanine ligase (COG1181; EC 6.3.2.4): RBB56_RS07225 (WP_306722110.1, 352 aa), RBB56_RS07950 (WP_306721847.1, 359 aa)
- Alr, Alanine racemase (COG0787; EC 5.1.1.1): RBB56_RS07945 (WP_306721846.1, 378 aa), RBB56_RS16715 (WP_306722199.1, 391 aa)
